Purine nucleoside salvage in Alcanivorax profundi

Class: Purine metabolism. Proteins placed by automatic annotation (unreviewed entries).

Member: purine-nucleoside phosphorylase (EC 2.4.2.1). Genes: D4A39_02120 (A0A418Y2B3)
  a purine D-ribonucleoside + phosphate = a purine nucleobase + alpha-D-ribose 1-phosphate [RHEA:19805]
